A KEGG organism pathway
Organism: Mirounga angustirostris (Northern elephant seal) (Eukaryotes > Animals > Mammals > Carnivora)
Projected from a reference pathway through KEGG orthologs, so not all of it need apply to this organism.
Only part of this genome's gene assignments is listed here.

Interactions and regulation (reference wiring, genes placed by orthology)
  Key: -> activation, -| inhibition, => induced expression, =| repressed expression, --- binding, -+- dissociation, ..> indirect effect, -/- lost interaction, ... state change.
  PTPRC -> FYN (dephosphorylation)
  DLG1 --- MAPK13 group (MAPK13, MAPK14, MAPK11, MAPK12)
  MAPK13 group -> NFATC2/NFATC1/NFATC3 (indirect effect)
  NFATC2/NFATC1/NFATC3 => IL2; IL4; IL5; IL10; IFNG; CSF2; TNF; CDK4
  GRB2 --- LAT
  GRB2 -> SOS1/SOS2
  LAT --- GRAP2
  SOS1/SOS2 -> RASGRP1
  RASGRP1 -> HRAS/KRAS/NRAS
  HRAS/KRAS/NRAS ..> FOS/JUN
  HRAS/KRAS/NRAS -> RAF1
  RAF1 -> MAP2K1/MAP2K2 (phosphorylation)
  MAP2K1/MAP2K2 -> MAPK3/MAPK1 (phosphorylation)
  MAPK3/MAPK1 -> FOS/JUN (phosphorylation)
  FOS/JUN => IL2; IL4; IL5; IL10; IFNG; CSF2; TNF; CDK4
  ITK/TEC -> VAV2/VAV3/VAV1; PLCG1 (phosphorylation)
  VAV2/VAV3/VAV1 -> RHOA
  PLCG1 --- LAT
  PLCG1 is linked to PRKCQ and RASGRP1 via Diacylglycerol
  PLCG1 -> D-myo-Inositol 1,4,5-trisphosphate
  PRKCQ -> MAP3K7
  PRKCQ -> CARD11 (phosphorylation)
  MAP3K7 -> IKBKB (phosphorylation)
  IKBKB phosphorylates NFKBIB/NFKBIA
  NFKBIB/NFKBIA -+- NFKB1/RELA
  NFKB1/RELA => IL2; IL4; IL5; IL10; IFNG; CSF2; TNF; CDK4
  Calcium cation -> PPP3CB group (PPP3CB, PPP3CC, PPP3CA, PPP3R2, PPP3R1)
  PPP3CB group -> NFATC2/NFATC1/NFATC3 (dephosphorylation)
  PTPN11/123860196 [PTPN11] --- PDCD1; CTLA4
  PTPN11/123860196 [PTPN11] -| CD247; PIK3CD group (PIK3CD, PIK3CA, PIK3CB, PIK3R2, PIK3R1, PIK3R3) (dephosphorylation)
  CD247 --- FYN (phosphorylation)
  PDCD1 -> PPP2CB group (PPP2CB, PPP2CA, PPP2R1B, PPP2R2D, PPP2R2A, PPP2R2C, PPP2R2B, PPP2R3B, PPP2R3C, PPP2R3A, PPP2R5D, PPP2R5A, PPP2R5B, PPP2R5E, PPP2R5C, 123856093 [PPP2R1])
  PPP2CB group -| AKT3/AKT2/AKT1 (dephosphorylation)
  AKT3/AKT2/AKT1 -| GSK3B (phosphorylation)
  GSK3B -| NFATC2/NFATC1/NFATC3 (phosphorylation)
  PIK3CD group is linked to AKT3/AKT2/AKT1 via Phosphatidylinositol-3,4,5-trisphosphate
  BCL10 --- MAP3K7
  the complex of MALT1 + BCL10 + CARD11 -> IKBKG (ubiquitination)
  MAP2K7 -> MAP3K7; MAPK8/MAPK10/MAPK9 (phosphorylation)
  MAPK8/MAPK10/MAPK9 -> FOS/JUN (phosphorylation)
  ICOS -> PIK3CD group
  CD28 -> GRB2; PIK3CD group
  MAP3K14 -> the complex of IKBKB + IKBKG + CHUK (phosphorylation)

Genes
  PIK3CD (123860097): phosphatidylinositol-4,5-bisphosphate 3-kinase catalytic subunit alpha/beta/delta [K00922; EC 2.7.1.153]
  PIK3CA (123863609): phosphatidylinositol-4,5-bisphosphate 3-kinase catalytic subunit alpha/beta/delta [K00922; EC 2.7.1.153]
  PIK3CB (123863778): phosphatidylinositol-4,5-bisphosphate 3-kinase catalytic subunit alpha/beta/delta [K00922; EC 2.7.1.153]
  PLCG1 (123851785): phosphatidylinositol phospholipase C, gamma-1 [K01116; EC 3.1.4.11]
  CDK4 (123843583): cyclin-dependent kinase 4 [K02089; EC 2.7.11.22]
  NFKB1 (123848357): nuclear factor NF-kappa-B p105 subunit [K02580]
  NFKBIB (123855638): NF-kappa-B inhibitor beta [K02581]
  PIK3R2 (123833933): phosphoinositide-3-kinase regulatory subunit alpha/beta/delta [K02649]
  PIK3R1 (123858722): phosphoinositide-3-kinase regulatory subunit alpha/beta/delta [K02649]
  PIK3R3 (123859654): phosphoinositide-3-kinase regulatory subunit alpha/beta/delta [K02649]
  HRAS (123856809): GTPase HRas [K02833]
  GSK3B (123863417): glycogen synthase kinase 3 beta [K03083; EC 2.7.11.26]
  SOS1 (123851004): son of sevenless [K03099]
  SOS2 (123861572): son of sevenless [K03099]
  TNF (123836918): tumor necrosis factor superfamily, member 2 [K03156]
  123856093: serine/threonine-protein phosphatase 2A regulatory subunit A [K03456]
  PPP2R1B (123857823): serine/threonine-protein phosphatase 2A regulatory subunit A [K03456]
  PPP3CB (123846548): serine/threonine-protein phosphatase 2B catalytic subunit [K04348; EC 3.1.3.16]
  PPP3CC (123848019): serine/threonine-protein phosphatase 2B catalytic subunit [K04348; EC 3.1.3.16]
  PPP3CA (123848360): serine/threonine-protein phosphatase 2B catalytic subunit [K04348; EC 3.1.3.16]
  RASGRP1 (123862117): RAS guanyl-releasing protein 1 [K04350]
  PPP2R2D (123846956): serine/threonine-protein phosphatase 2A regulatory subunit B [K04354]
  PPP2R2A (123848042): serine/threonine-protein phosphatase 2A regulatory subunit B [K04354]
  PPP2R2C (123848731): serine/threonine-protein phosphatase 2A regulatory subunit B [K04354]
  PPP2R2B (123857698): serine/threonine-protein phosphatase 2A regulatory subunit B [K04354]
  GRB2 (123853774): growth factor receptor-bound protein 2 [K04364]
  RAF1 (123833543): RAF proto-oncogene serine/threonine-protein kinase [K04366; EC 2.7.11.1]
  MAP2K1 (123861074): mitogen-activated protein kinase kinase 1 [K04368; EC 2.7.12.2]
  MAP2K2 (123834235): mitogen-activated protein kinase kinase 2 [K04369; EC 2.7.12.2]
  MAPK3 (123844599): mitogen-activated protein kinase 1/3 [K04371; EC 2.7.11.24]
  MAPK1 (123852845): mitogen-activated protein kinase 1/3 [K04371; EC 2.7.11.24]
  FOS (123861800): proto-oncogene protein c-fos [K04379]
  PPP2CB (123847917): serine/threonine-protein phosphatase 2A catalytic subunit [K04382; EC 3.1.3.16]
  PPP2CA (123856477): serine/threonine-protein phosphatase 2A catalytic subunit [K04382; EC 3.1.3.16]
  PAK2 (123863490): p21-activated kinase 2 [K04410; EC 2.7.11.1]
  MAP3K7 (123837945): mitogen-activated protein kinase kinase kinase 7 [K04427; EC 2.7.11.25]
  MAP2K7 (123834149): mitogen-activated protein kinase kinase 7 [K04431; EC 2.7.12.2]
  MAPK8 (123846619): mitogen-activated protein kinase 8/9/10 (c-Jun N-terminal kinase) [K04440; EC 2.7.11.24]
  MAPK10 (123848431): mitogen-activated protein kinase 8/9/10 (c-Jun N-terminal kinase) [K04440; EC 2.7.11.24]
  MAPK9 (123855200): mitogen-activated protein kinase 8/9/10 (c-Jun N-terminal kinase) [K04440; EC 2.7.11.24]
  MAPK13 (123836936): p38 MAP kinase [K04441; EC 2.7.11.24]
  MAPK14 (123837680): p38 MAP kinase [K04441; EC 2.7.11.24]
  MAPK11 (123843118): p38 MAP kinase [K04441; EC 2.7.11.24]
  MAPK12 (123843119): p38 MAP kinase [K04441; EC 2.7.11.24]
  NFATC1 (123852484): nuclear factor of activated T-cells, cytoplasmic 1 [K04446]
  JUN (123859556): transcription factor AP-1 [K04448]
  AKT3 (123846295): RAC serine/threonine-protein kinase [K04456; EC 2.7.11.1]
  AKT2 (123855664): RAC serine/threonine-protein kinase [K04456; EC 2.7.11.1]
  AKT1 (123861962): RAC serine/threonine-protein kinase [K04456; EC 2.7.11.1]
  MAP3K14 (123853906): mitogen-activated protein kinase kinase kinase 14 [K04466; EC 2.7.11.25]
  CHUK (123846760): inhibitor of nuclear factor kappa-B kinase subunit alpha [K04467; EC 2.7.11.10]
  RHOA (123833800): Ras homolog gene family, member A [K04513]
  IFNG (123838392): interferon gamma [K04687]
  NFKBIA (123861526): NF-kappa-B inhibitor alpha [K04734]
  RELA (123856953): transcription factor p65 [K04735]
  CSF2 (123852408): granulocyte-macrophage colony-stimulating factor [K05427]
  IL5 (123856200): interleukin 5 [K05428]
  IL2 (123847544): interleukin 2 [K05429]
  IL4 (123852453): interleukin 4 [K05430]
  IL10 (123845365): interleukin 10 [K05443]
  FYN (123836361): tyrosine-protein kinase Fyn [K05703; EC 2.7.10.2]
  VAV2 (123850129): guanine nucleotide exchange factor VAV [K05730]
  VAV3 (123860294): guanine nucleotide exchange factor VAV [K05730]
  VAV1 (123863084): guanine nucleotide exchange factor VAV [K05730]
  PAK3 (123848789): p21-activated kinase 3 [K05733; EC 2.7.11.1]
  PAK6 (123862349): p21-activated kinase 6 [K05735; EC 2.7.11.1]
  PPP3R2 (123849856): serine/threonine-protein phosphatase 2B regulatory subunit [K06268]
  PPP3R1 (123851224): serine/threonine-protein phosphatase 2B regulatory subunit [K06268]
  123856581: T-cell surface glycoprotein CD3 delta chain [K06450]
  123857766: T-cell surface glycoprotein CD3 gamma chain [K06452]
  CD247 (123845416): CD3Z antigen, zeta polypeptide [K06453]
  123844020: T-cell surface glycoprotein CD4 [K06454]
  CD8A (123850750): T-cell surface glycoprotein CD8 alpha chain [K06458]
  CD28 (123838340): CD28 antigen [K06470]
  PTPRC (123846053): receptor-type tyrosine-protein phosphatase C [K06478; EC 3.1.3.48]
  CTLA4 (123838338): cytotoxic T-lymphocyte-associated protein 4 [K06538]
  ICOS (123838337): inducible T-cell co-stimulator [K06713]
  PDCD1 (123838258): programmed cell death protein 1 [K06744]
  IKBKB (123847978): inhibitor of nuclear factor kappa-B kinase subunit beta [K07209; EC 2.7.11.10]
  IKBKG (123851030): inhibitor of nuclear factor kappa-B kinase subunit gamma [K07210]
  PTPN11 (123853059): tyrosine-protein phosphatase non-receptor type 11 [K07293; EC 3.1.3.48]
  123860196: tyrosine-protein phosphatase non-receptor type 11 [K07293; EC 3.1.3.48]
  LAT (123844581): linker for activation of T cells family member 1 [K07362]
  ITK (123862674): IL2-inducible T-cell kinase [K07363; EC 2.7.10.2]
  TEC (123848590): tyrosine-protein kinase Tec [K07364; EC 2.7.10.2]
  GRAP2 (123843229): GRB2-related adaptor protein 2 [K07366]
  CARD11 (123844913): caspase recruitment domain-containing protein 11 [K07367]
  BCL10 (123859444): B-cell CLL/lymphoma 10 [K07368]
  MALT1 (123852555): mucosa-associated lymphoid tissue lymphoma translocation protein 1 [K07369; EC 3.4.22.-]
  KRAS (123840607): GTPase KRas [K07827]
  NRAS (123859231): GTPase NRas [K07828]
  PPP2R3B (123843275): serine/threonine-protein phosphatase 2A regulatory subunit B'' [K11583]
  PPP2R3C (123861522): serine/threonine-protein phosphatase 2A regulatory subunit B'' [K11583]
  PPP2R3A (123863797): serine/threonine-protein phosphatase 2A regulatory subunit B'' [K11583]
  PPP2R5D (123840272): serine/threonine-protein phosphatase 2A regulatory subunit B' [K11584]
  PPP2R5A (123846106): serine/threonine-protein phosphatase 2A regulatory subunit B' [K11584]
  PPP2R5B (123856991): serine/threonine-protein phosphatase 2A regulatory subunit B' [K11584]
  PPP2R5E (123861677): serine/threonine-protein phosphatase 2A regulatory subunit B' [K11584]
  PPP2R5C (123861926): serine/threonine-protein phosphatase 2A regulatory subunit B' [K11584]
  DLG1 (123863495): disks large protein 1 [K12076]
  NFATC2 (123852123): nuclear factor of activated T-cells, cytoplasmic 2 [K17332]
  NFATC3 (123855331): nuclear factor of activated T-cells, cytoplasmic 3 [K17333]
  PRKCQ (123840537): novel protein kinase C theta type [K18052; EC 2.7.11.13]

The pathway described above: T cell receptor signaling pathway - Mirounga angustirostris (Northern elephant seal)
KEGG pathway mano04660
Class: Organismal Systems > Immune system
